Lipoprotein biosynthesis (signal peptide cleavage) in Thermobacillus composti KWC4

Class: Protein modification. Proteins placed by automatic annotation (unreviewed entries).

Other members. Genes: lspA (Theco_2296, L0EF40)
